A KEGG organism pathway
Organism: Alligator mississippiensis (American alligator) (Eukaryotes > Animals > Reptiles > Crocodylia)
Projected from a reference pathway through KEGG orthologs, so not all of it need apply to this organism.

## Reaction sequence 1
1. Acetyl-CoA + Oxaloacetate <=> Citrate. Citrate + CoA <=> Acetyl-CoA + H2O + Oxaloacetate (R00351, EC 2.3.3.1). Catalysed by citrate synthase: CS (102575304).
2. Citrate <=> Isocitrate. Citrate <=> cis-Aconitate + H2O (R01325, EC 4.2.1.3). Catalysed by aconitate hydratase: ACO2 (102577199), ACO1 (102565739). Then: Isocitrate <=> cis-Aconitate + H2O (R01900, EC 4.2.1.3). Catalysed by aconitate hydratase: ACO2, ACO1. Alternatively: Citrate <=> Isocitrate (R01324, EC 4.2.1.3). Catalysed by aconitate hydratase: ACO2, ACO1.
3. Isocitrate => 2-Oxoglutarate. Isocitrate + NADP+ <=> Oxalosuccinate + NADPH + H+ (R01899, EC 1.1.1.42). Catalysed by isocitrate dehydrogenase: IDH2 (102568032), IDH1 (106737218). Then: Oxalosuccinate <=> 2-Oxoglutarate + CO2 (R00268, EC 1.1.1.42). Catalysed by isocitrate dehydrogenase: IDH2, IDH1. Alternatively: Isocitrate + NADP+ <=> 2-Oxoglutarate + CO2 + NADPH + H+ (R00267, EC 1.1.1.42). Catalysed by isocitrate dehydrogenase: IDH2, IDH1. Alternatively: Isocitrate + NAD+ <=> 2-Oxoglutarate + CO2 + NADH + H+ (R00709, EC 1.1.1.41). Catalysed by isocitrate dehydrogenase (NAD+): IDH3G (102572722), IDH3B (106737711), IDH3A (102572950).
4. 2-Oxoglutarate + Enzyme N6-(lipoyl)lysine => [Dihydrolipoyllysine-residue succinyltransferase] S-succinyldihydrolipoyllysine. 2-Oxoglutarate + Thiamin diphosphate <=> 3-Carboxy-1-hydroxypropyl-ThPP + CO2 (R00621, EC 1.2.4.2). Catalysed by 2-oxoglutarate dehydrogenase E1 component: OGDHL (106736742), OGDH (102567701). Then: 3-Carboxy-1-hydroxypropyl-ThPP + Enzyme N6-(lipoyl)lysine <=> [Dihydrolipoyllysine-residue succinyltransferase] S-succinyldihydrolipoyllysine + Thiamin diphosphate (R03316, EC 1.2.4.2). Catalysed by 2-oxoglutarate dehydrogenase E1 component: OGDHL, OGDH. Alternatively: 2-Oxoglutarate + Enzyme N6-(lipoyl)lysine <=> [Dihydrolipoyllysine-residue succinyltransferase] S-succinyldihydrolipoyllysine + CO2 (R01700, EC 1.2.4.2). Catalysed by 2-oxoglutarate dehydrogenase E1 component: OGDHL, OGDH.
5. [Dihydrolipoyllysine-residue succinyltransferase] S-succinyldihydrolipoyllysine <=> Succinyl-CoA + Enzyme N6-(dihydrolipoyl)lysine. Succinyl-CoA + Enzyme N6-(dihydrolipoyl)lysine <=> CoA + [Dihydrolipoyllysine-residue succinyltransferase] S-succinyldihydrolipoyllysine (R02570, EC 2.3.1.61). Catalysed by 2-oxoglutarate dehydrogenase E2 component (dihydrolipoamide succinyltransferase): DLST (102567229).
6. Enzyme N6-(dihydrolipoyl)lysine <=> Enzyme N6-(lipoyl)lysine. Enzyme N6-(dihydrolipoyl)lysine + NAD+ <=> Enzyme N6-(lipoyl)lysine + NADH + H+ (R07618, EC 1.8.1.4). Catalysed by dihydrolipoyl dehydrogenase: DLD (102568552).
7. Succinyl-CoA <=> Succinate. GTP + Succinate + CoA <=> GDP + Orthophosphate + Succinyl-CoA (R00432, EC 6.2.1.4). Catalysed by succinyl-CoA synthetase alpha subunit: SUCLG1 (102569975); succinyl-CoA synthetase beta subunit: SUCLA2 (102558576), SUCLG2 (102560612). Alternatively: ITP + Succinate + CoA <=> IDP + Orthophosphate + Succinyl-CoA (R00727, EC 6.2.1.4). Catalysed by succinyl-CoA synthetase alpha subunit: SUCLG1; succinyl-CoA synthetase beta subunit: SUCLA2, SUCLG2.
8. Succinate <=> Fumarate. Quinone + Succinate <=> Hydroquinone + Fumarate (R02164, EC 1.3.5.1). Catalysed by succinate dehydrogenase (ubiquinone) flavoprotein subunit: SDHA (102561508); succinate dehydrogenase (ubiquinone) iron-sulfur subunit: SDHB (102575823); succinate dehydrogenase (ubiquinone) cytochrome b560 subunit: SDHC (102574235); succinate dehydrogenase (ubiquinone) membrane anchor subunit: SDHD (102571129).
9. Fumarate <=> (S)-Malate. (S)-Malate <=> Fumarate + H2O (R01082, EC 4.2.1.2). Catalysed by fumarate hydratase, class II: FH (102561277).
10. (S)-Malate <=> Oxaloacetate. (S)-Malate + NAD+ <=> Oxaloacetate + NADH + H+ (R00342, EC 1.1.1.37). Catalysed by malate dehydrogenase: MDH1 (102566997); malate dehydrogenase: MDH2 (102569347).

## Reaction sequence 2
1. Pyruvate + Thiamin diphosphate => 2-(alpha-Hydroxyethyl)thiamine diphosphate. Pyruvate + Thiamin diphosphate <=> 2-(alpha-Hydroxyethyl)thiamine diphosphate + CO2 (R00014, EC 1.2.4.1). Catalysed by pyruvate dehydrogenase E1 component subunit alpha: PDHA1 (102572629); pyruvate dehydrogenase E1 component subunit beta: PDHB (102564029).
2. 2-(alpha-Hydroxyethyl)thiamine diphosphate + Enzyme N6-(lipoyl)lysine <=> [Dihydrolipoyllysine-residue acetyltransferase] S-acetyldihydrolipoyllysine + Thiamin diphosphate (R03270, EC 1.2.4.1). Catalysed by pyruvate dehydrogenase E1 component subunit alpha: PDHA1; pyruvate dehydrogenase E1 component subunit beta: PDHB.
3. [Dihydrolipoyllysine-residue acetyltransferase] S-acetyldihydrolipoyllysine <=> Acetyl-CoA + Enzyme N6-(dihydrolipoyl)lysine. Acetyl-CoA + Enzyme N6-(dihydrolipoyl)lysine <=> CoA + [Dihydrolipoyllysine-residue acetyltransferase] S-acetyldihydrolipoyllysine (R02569, EC 2.3.1.12). Catalysed by pyruvate dehydrogenase E2 component (dihydrolipoyllysine-residue acetyltransferase): DLAT (102570668).
- Alternative to steps 1-3: Pyruvate => Acetyl-CoA. Pyruvate + CoA + NAD+ <=> Acetyl-CoA + CO2 + NADH + H+ (R00209, EC 1.2.1.104). Catalysed by pyruvate dehydrogenase E1 component subunit alpha: PDHA1; pyruvate dehydrogenase E1 component subunit beta: PDHB; dihydrolipoyl dehydrogenase: DLD; pyruvate dehydrogenase E2 component (dihydrolipoyllysine-residue acetyltransferase): DLAT.
4. Enzyme N6-(dihydrolipoyl)lysine <=> Enzyme N6-(lipoyl)lysine. Reaction R07618 (DLD), as in step 6 of reaction sequence 1.

## Further reactions
- Acetyl-CoA + Oxaloacetate <=> Citrate. ATP + Citrate + CoA <=> ADP + Orthophosphate + Acetyl-CoA + Oxaloacetate (R00352, EC 2.3.3.8). Catalysed by ATP citrate (pro-S)-lyase: ACLY (102572777).
- Oxaloacetate => Phosphoenolpyruvate. GTP + Oxaloacetate <=> GDP + Phosphoenolpyruvate + CO2 (R00431, EC 4.1.1.32). Catalysed by phosphoenolpyruvate carboxykinase (GTP): PCK1 (102568503), PCK2 (106737103).
- Oxaloacetate => Phosphoenolpyruvate. ITP + Oxaloacetate <=> IDP + Phosphoenolpyruvate + CO2 (R00726, EC 4.1.1.32). Catalysed by phosphoenolpyruvate carboxykinase (GTP): PCK1, PCK2.
- Pyruvate => Oxaloacetate. ATP + Pyruvate + HCO3- <=> ADP + Orthophosphate + Oxaloacetate (R00344, EC 6.4.1.1). Catalysed by pyruvate carboxylase: PC (102576074).

## Compounds on the reference map, across all species
Pyruvate; Acetyl-CoA; 2-Oxoglutarate; Oxaloacetate; Succinate; Thiamin diphosphate; Phosphoenolpyruvate; Succinyl-CoA; Fumarate; (S)-Malate; Citrate; Isocitrate; cis-Aconitate; 2-(alpha-Hydroxyethyl)thiamine diphosphate; Oxalosuccinate; 3-Carboxy-1-hydroxypropyl-ThPP; Enzyme N6-(lipoyl)lysine; Enzyme N6-(dihydrolipoyl)lysine; [Dihydrolipoyllysine-residue succinyltransferase] S-succinyldihydrolipoyllysine; [Dihydrolipoyllysine-residue acetyltransferase] S-acetyldihydrolipoyllysine

This pathway is Citrate cycle (TCA cycle) - Alligator mississippiensis (American alligator).
KEGG pathway amj00020
Class: Metabolism > Carbohydrate metabolism

The citrate cycle (TCA cycle, Krebs cycle) is an important aerobic pathway for the final steps of the oxidation of carbohydrates and fatty acids. The cycle starts with acetyl-CoA, the activated form of acetate, derived from glycolysis and pyruvate oxidation for carbohydrates and from beta oxidation of fatty acids. The two-carbon acetyl group in acetyl-CoA is transferred to the four-carbon compound of oxaloacetate to form the six-carbon compound of citrate. In a series of reactions two carbons in citrate are oxidized to CO2 and the reaction pathway supplies NADH for use in the oxidative phosphorylation and other metabolic processes. The pathway also supplies important precursor metabolites including 2-oxoglutarate. At the end of the cycle the remaining four-carbon part is transformed back to oxaloacetate. According to the genome sequence data, many organisms seem to lack genes for the full cycle, but contain genes for specific segments.

## Modules complete in this genome
- Citrate cycle, first carbon oxidation, oxaloacetate => 2-oxoglutarate (M00010)
- Citrate cycle, second carbon oxidation, 2-oxoglutarate => oxaloacetate (M00011)
- Gluconeogenesis, oxaloacetate => fructose-6P (M00003)
- Citrate cycle (TCA cycle, Krebs cycle) (M00009)
- Pyruvate oxidation, pyruvate => acetyl-CoA (M00307)

## Related pathways
- Glycolysis / Gluconeogenesis; Ascorbate and aldarate metabolism; Fatty acid biosynthesis; Fatty acid elongation; Fatty acid degradation; Oxidative phosphorylation; Arginine biosynthesis; Alanine, aspartate and glutamate metabolism; Valine, leucine and isoleucine degradation; Tyrosine metabolism; D-Amino acid metabolism; Glyoxylate and dicarboxylate metabolism
